AMP biosynthesis via de novo pathway in Faecalibacillus faecis

Class: Purine metabolism. Proteins placed by automatic annotation (unreviewed entries).

Sub-pathway: AMP from IMP
Step 1 of 2: adenylosuccinate synthase (EC 6.3.4.4). Genes: purA (C7U55_02770, A0A2T3G2J5)
  IMP + L-aspartate + GTP = N(6)-(1,2-dicarboxyethyl)-AMP + GDP + phosphate + 2 H(+) [RHEA:15753]
Step 2 of 2: adenylosuccinate lyase (EC 4.3.2.2). Genes: C7U55_01970 (A0A2T3G204)
  N(6)-(1,2-dicarboxyethyl)-AMP = fumarate + AMP [RHEA:16853]
  (2S)-2-[5-amino-1-(5-phospho-beta-D-ribosyl)imidazole-4-carboxamido]succinate = 5-amino-1-(5-phospho-beta-D-ribosyl)imidazole-4-carboxamide + fumarate [RHEA:23920]
